MAP3K3
Organism: Homo sapiens

Predicted complexes listed under this subunit:
ABL1, MAP3K3 [hu.MAP3]
ABL1, MAP3K3, MAP3K2 [hu.MAP3]
MAP2K5, MAP3K3, MAP3K2 [hu.MAP3]
MAP2K5, MAPK7, MAP3K3, MAP3K2 [hu.MAP2]
ABL1, MAP2K5, MAPK7, MAP3K3, MAP3K2 [hu.MAP3]
MAP2K5, MAPK7, NLRP8, MAP3K3, MAP3K2 [hu.MAP2]
MAP2K5, MAPK7, TRAF7, NLRP8, MAP3K3, MAP3K2 [hu.MAP2]
PFDN6, PFDN1, SRF, VBP1, TUBA3E, PFDN5, MAP3K3, PFDN4, WRAP73, PFDN2, MINPP1 [Compleat, NetworkBlast]